Pathway: Selenocompound metabolism - Halorhodospira halochloris
KEGG pathway hhk00450
Organism: Halorhodospira halochloris (Prokaryotes > Bacteria > other Gammaproteobacteria > Halorhodospira)
Derived from the reference map by orthology, which does not show that the pathway is active here.
Class: Metabolism > Metabolism of other amino acids

Reactions:
  L-Selenocysteine => L-Alanine + Hydrogen selenide. L-Selenocysteine + Reduced acceptor <=> Hydrogen selenide + L-Alanine + Acceptor (R03599, EC 4.4.1.16). Catalysed by cysteine desulfurase / selenocysteine lyase: HH1059_05840.
  Selenate => Adenylyl selenate. ATP + Selenate <=> Diphosphate + Adenylyl selenate (R04929, EC 2.7.7.4). Catalysed by bifunctional enzyme CysN/CysC: HH1059_25000; sulfate adenylyltransferase subunit 2: cysD (HH1059_24990).
  Selenohomocysteine => L-Selenomethionine. Selenohomocysteine + 5-Methyltetrahydropteroyltri-L-glutamate <=> L-Selenomethionine + Tetrahydropteroyltri-L-glutamate (R09365, EC 2.1.1.13). Catalysed by 5-methyltetrahydrofolate--homocysteine methyltransferase: metH (HH1059_22780).
  L-Selenomethionine => Selenomethionyl-tRNA(Met). ATP + L-Selenomethionine + tRNA(Met) <=> AMP + Diphosphate + Selenomethionyl-tRNA(Met) (R04773, EC 6.1.1.10). Catalysed by methionyl-tRNA synthetase: metG (HH1059_04690).
  Selenite => Hydrogen selenide. Hydrogen selenide + 3 NADP+ + 3 H2O <=> Selenite + 3 NADPH + 5 H+ (R03596, EC 1.8.1.9). Catalysed by thioredoxin reductase (NADPH): trxB1 (HH1059_23130).
  Methylselenic acid => Methaneselenol. 2 NADPH + 2 H+ + Methylselenic acid <=> 2 NADP+ + 2 H2O + Methaneselenol (R09372, EC 1.8.1.9). Catalysed by thioredoxin reductase (NADPH): trxB1.
